Murein Biosynthesis in Kyrpidia tusciae DSM 2912
Subsystem of EMBL GEMs Kyrpidia tusciae DSM 2912, a genome-scale metabolic model of Kyrpidia tusciae DSM 2912. It holds 11 reactions and 4 genes.
The model file names no subsystems; reactions are grouped by the subsystem or pathway that their identifiers have in BiGG, VMH, KEGG or MetaCyc, so a group may be only a fragment of its pathway.

reaction | equation | compartment | EC | gene rule | PMID
Murein D,D-carboxypeptidase (murein5p3p) (periplasm) | H2O + Two linked disacharide pentapeptide and tripeptide murein units (uncrosslinked, middle of chain) -> D-Alanine + Two linked disacharide tetrapeptide and tripeptide murein units (uncrosslinked, middle of chain) | periplasm | 3.4.16.4 | WP_013075803.1 | -
Murein polymerizing transglycosylase | 2 Undecaprenyl-diphospho-N-acetylmuramoyl-(N-acetylglucosamine)-L-ala-D-glu-meso-2,6-diaminopimeloyl-D-ala-D-ala [cytosol] -> 2 H+ [cytosol] + 2 Undecaprenyl diphosphate [cytosol] + Two linked disacharide pentapeptide murein units (uncrosslinked, middle of chain) [periplasm] | several | - | WP_013077170.1 or WP_052300597.1 | -
Murein crosslinking transpeptidase 1A:(A2pm->D-ala) (periplasm) | Two linked disacharide pentapeptide murein units (uncrosslinked, middle of chain) -> D-Alanine + Two disacharide linked murein units, pentapeptide crosslinked tetrapeptide (A2pm->D-ala) (middle of chain) | periplasm | - | WP_013075461.1 | -
Murein D,D-carboxypeptidase (murein5px4p) (periplasm) | H2O + Two disacharide linked murein units, pentapeptide crosslinked tetrapeptide (A2pm->D-ala) (middle of chain) -> D-Alanine + Two disacharide linked murein units, tetrapeptide corsslinked tetrapeptide (A2pm->D-ala) (middle of chain) | periplasm | 3.4.16.4 | WP_013075803.1 | -
Murein crosslinking transpeptidase 1B:(A2pm->A2pm) (periplasm) | Two linked disacharide pentapeptide murein units (uncrosslinked, middle of chain) -> D-Alanyl-D-alanine + Two disacharide linked murein units, pentapeptide corsslinked tripeptide (A2pm->A2pm) (middle of chain) | periplasm | - | WP_013075461.1 | -
Murein L,D-carboxypeptidase (murein5px3p) (periplasm) | H2O + Two disacharide linked murein units, pentapeptide corsslinked tripeptide (A2pm->A2pm) (middle of chain) -> D-Alanyl-D-alanine + Two disacharide linked murein units, tripeptide crosslinked tripeptide (A2pm->A2pm) (middle of chain) | periplasm | 3.4.17.13 | - | -
Murein D,D-carboxypeptidase (murein5p5p) (periplasm) | H2O + Two linked disacharide pentapeptide murein units (uncrosslinked, middle of chain) -> D-Alanine + Two linked disacharide pentapeptide and tetrapeptide murein units (uncrosslinked, middle of chain) | periplasm | 3.4.16.4 | WP_013075803.1 | -
Murein D,D-carboxypeptidase (murein5p4p) (periplasm) | H2O + Two linked disacharide pentapeptide and tetrapeptide murein units (uncrosslinked, middle of chain) -> D-Alanine + Two linked disacharide tetrapeptide murein units (uncrosslinked, middle of chain) | periplasm | 3.4.16.4 | WP_013075803.1 | -
Murein polymerizing transglycosylase 2 (three linked units) | Undecaprenyl-diphospho-N-acetylmuramoyl-(N-acetylglucosamine)-L-ala-D-glu-meso-2,6-diaminopimeloyl-D-ala-D-ala [cytosol] + Two linked disacharide pentapeptide murein units (uncrosslinked, middle of chain) [periplasm] -> H+ [cytosol] + Undecaprenyl diphosphate [cytosol] + Three linked disacharide pentapeptide murein units (uncrosslinked, middle of chain) [periplasm] | several | - | - | -
Murein crosslinking transpeptidase 1A:(A2pm->D-ala) (periplasm) | Three linked disacharide pentapeptide murein units (uncrosslinked, middle of chain) -> 2 D-Alanine + Three disacharide linked murein units (pentapeptide crosslinked tetrapeptide (A2pm->D-ala) tetrapeptide corsslinked tetrapeptide (A2pm->D-ala)) (middle of chain) | periplasm | - | WP_013075461.1 | -
Murein D,D-carboxypeptidase (murein5px4px4p) (periplasm) | H2O + Three disacharide linked murein units (pentapeptide crosslinked tetrapeptide (A2pm->D-ala) tetrapeptide corsslinked tetrapeptide (A2pm->D-ala)) (middle of chain) -> D-Alanine + Three disacharide linked murein units (tetrapeptide crosslinked tetrapeptide (A2pm->D-ala) & tetrapeptide corsslinked tetrapeptide (A2pm->D-ala)) (middle of chain) | periplasm | 3.4.16.4 | WP_013075803.1 | -

Genes: WP_013075461.1, WP_013075803.1, WP_013077170.1, WP_052300597.1